Hydrolases: acting on ether bonds (EC 3.3) in the metabolic network rhea_PHANO of Phaeosphaeria nodorum (strain SN15 / ATCC MYA-4574 / FGSC 10173) (Glume blotch fungus) (Parastagonospora nodorum)

- soluble epoxide hydrolase: an ethanediol <=> an epoxide + H2O [generic compartment 1]. Genes: SNOG_12761. EC 3.3.2.10
